Organism: Dokdonella fugitiva. Proteins placed by automatic annotation (unreviewed entries).

Sub-pathway: 7,8-dihydroneopterin triphosphate from GTP
Step 1 of 1: GTP cyclohydrolase I (EC 3.5.4.16). Genes: folE2 (EV148_102173, A0A4R2ICF5), folE (EV148_101572, A0A4R2IEN6), folE (FHW12_001850, A0A839EZ65), folE2 (FHW12_002173, A0A839F254)
  GTP + H2O = 7,8-dihydroneopterin 3'-triphosphate + formate + H(+) [RHEA:17473]

Pathway: 7,8-dihydroneopterin triphosphate biosynthesis (cofactor biosynthesis) in Dokdonella fugitiva.
